Folate transport and metabolism - Yersinia frederiksenii
KEGG pathway yfr04981
Organism: Yersinia frederiksenii (Prokaryotes > Bacteria > Enterobacteria > Yersinia)
Derived from the reference map by orthology, which does not show that the pathway is active here.
Class: Organismal Systems > Digestive system

[Genes]
* AW19_2386: 5-formyltetrahydrofolate cyclo-ligase [K01934; EC 6.3.3.2]
* folA (AW19_3968): dihydrofolate reductase [K00287; EC 1.5.1.3]
* glyA (AW19_189): serine hydroxymethyltransferase [K00600; EC 2.1.2.1]
* thyA (AW19_2299): thymidylate synthase [K00560; EC 2.1.1.45]
* metH (AW19_2879): methionine synthase [K00548; EC 2.1.1.13]
